Pathway: Starch and sucrose metabolism - Acinetobacter baylyi
KEGG pathway aci00500
Organism: Acinetobacter baylyi (Prokaryotes > Bacteria > other Gammaproteobacteria > Acinetobacter)
Derived from the reference map by orthology, which does not show that the pathway is active here.
Class: Metabolism > Carbohydrate metabolism

Reactions:
  D-Glucose 1-phosphate => UDP-glucose. UTP + D-Glucose 1-phosphate <=> Diphosphate + UDP-glucose (R00289, EC 2.7.7.9). Catalysed by UTP--glucose-1-phosphate uridylyltransferase: galU (ACIAD0099).
  D-Glucose 1-phosphate <=> D-Glucose 6-phosphate (R08639, EC 5.4.2.2). Catalysed by phosphomannomutase / phosphoglucomutase: algC (ACIAD0902).
  D-Glucose 6-phosphate <=> D-Fructose 6-phosphate (R00771, EC 5.3.1.9). Catalysed by glucose-6-phosphate isomerase: pgi (ACIAD0101).
  UDP-glucose + D-Glucose 6-phosphate => alpha,alpha'-Trehalose 6-phosphate. UDP-glucose + alpha-D-Glucose 6-phosphate <=> UDP + alpha,alpha'-Trehalose 6-phosphate (R02737, EC 2.4.1.15). Catalysed by trehalose 6-phosphate synthase: otsA (ACIAD1774).
  alpha,alpha'-Trehalose 6-phosphate => alpha,alpha-Trehalose. alpha,alpha'-Trehalose 6-phosphate + H2O <=> alpha,alpha-Trehalose + Orthophosphate (R02778, EC 3.1.3.12). Catalysed by trehalose 6-phosphate phosphatase: otsB (ACIAD1775).

Compounds on the reference map, across all species:
UDP-glucose; D-Glucose; Sucrose; D-Glucose 6-phosphate; D-Fructose; D-Glucose 1-phosphate; UDP-glucuronate; D-Xylose; Cellobiose; UDP-D-xylose; D-Glucuronate; Maltose; beta-D-Glucose; Isomaltose; alpha-D-Glucose; D-Galacturonate; Starch; GDP-glucose; Pectate; ADP-glucose; CDP-glucose; UDP-D-galacturonate; beta-D-Glucose 1-phosphate; alpha-D-Glucose 6-phosphate; alpha,alpha'-Trehalose 6-phosphate; Pectin; Amylose; Dextrin; Cellulose; 1,3-beta-D-Glucan; Cyclomaltodextrin; alpha,alpha-Trehalose; beta-D-Glucose 6-phosphate; alpha-D-Glucose 1,6-bisphosphate; D-Glucoside; Maltodextrin; Cellotetraose; beta-D-Fructose; 1,4-beta-D-Xylan; Sucrose 6'-phosphate; Maltose 6'-phosphate; beta-D-Glucuronoside; beta-D-Fructose 6-phosphate; 3-Ketosucrose; Levan; Celloheptaose; Cellohexaose; Cellopentaose; Cellotriose; Sucrose 6-phosphate; alpha-Maltose 1-phosphate
